A KEGG organism pathway
Organism: Pandoraea sp. NE5 (Prokaryotes > Bacteria > Betaproteobacteria > Pandoraea)
The steps and any description are KEGG's general ones. This genome's genes are matched to them by orthology.

Reaction sequence 1:
1. D-Glucose 1-phosphate => dTDP-glucose. dTTP + D-Glucose 1-phosphate <=> Diphosphate + dTDP-glucose (R02328, EC 2.7.7.24). Catalysed by glucose-1-phosphate thymidylyltransferase: rmlA (PanNE5_24990).
2. dTDP-glucose => dTDP-4-oxo-6-deoxy-D-glucose. dTDP-glucose <=> dTDP-4-oxo-6-deoxy-D-glucose + H2O (R06513, EC 4.2.1.46). Catalysed by dTDP-glucose 4,6-dehydratase: rmlB (PanNE5_24980).
3. dTDP-4-oxo-6-deoxy-D-glucose <=> dTDP-4-dehydro-beta-L-rhamnose (R06514, EC 5.1.3.13). Catalysed by dTDP-4-dehydrorhamnose 3,5-epimerase: rmlC (PanNE5_25000).
4. dTDP-4-dehydro-beta-L-rhamnose => dTDP-L-rhamnose. dTDP-L-rhamnose + NADP+ <=> dTDP-4-dehydro-beta-L-rhamnose + NADPH + H+ (R02777, EC 1.1.1.133). Catalysed by dTDP-4-dehydrorhamnose reductase: rfbD (PanNE5_40300).

Further reactions:
D-Glucose 1-phosphate <=> D-Glucose 6-phosphate (R08639, EC 5.4.2.2). Catalysed by phosphomannomutase / phosphoglucomutase: pgm (PanNE5_21360).
1D-myo-Inositol 3-phosphate => myo-Inositol. 1D-myo-Inositol 3-phosphate + H2O <=> myo-Inositol + Orthophosphate (R01187, EC 3.1.3.25). Catalysed by myo-inositol-1(or 4)-monophosphatase: suhB (PanNE5_41600).
D-Glucose => D-Glucose 6-phosphate. ATP + D-Glucose <=> ADP + D-Glucose 6-phosphate (R00299, EC 2.7.1.2). Catalysed by glucokinase: glk (PanNE5_03970).

The pathway described above: Streptomycin biosynthesis - Pandoraea sp. NE5
KEGG pathway pann00521
Class: Metabolism > Biosynthesis of other secondary metabolites

Streptomycin is an aminocyclitol-aminoglycoside antibiotic produced by Streptomyces griseus. Streptomycin consists of aminocyclitol (streptidine), 6-deoxyhexose (streptose), and N-methyl-L-glucosamine moieties, which are formed by independent biosynthetic pathways. All of the moieties are derived from D-glucose. The streptidine moiety is synthesized via myo-inositol, which is then oxidized at C-1 and transaminated to give scyllo-inosamine. After phosphorylation, the compound is transamidinated by arginine. The same procedure is repeated at the C-3 position. The streptose moiety is made from D-glucose via a dTDP-glucose pathway. The exact biosynthetic route for the N-methyl-L-glucosamine moiety is unknown, though the biosynthetic gene cluster have been proposed.

Modules complete in this genome:
dTDP-L-Rha biosynthesis, Glc-1P => dTDP-L-Rha (M00793)
